L-homocysteine biosynthesis in Pontibacter oryzae

Class: Amino-acid biosynthesis. Proteins placed by automatic annotation (unreviewed entries).

Sub-pathway: L-homocysteine from S-adenosyl-L-homocysteine
Step 1 of 1: adenosylhomocysteinase (EC 3.13.2.1). Genes: ahcY (D1627_12960, A0A399S3V2)
  S-adenosyl-L-homocysteine + H2O = L-homocysteine + adenosine [RHEA:21708]
